# Aminoacyl-tRNA biosynthesis - Neisseria leonii
KEGG pathway nln00970
Organism: Neisseria leonii (Prokaryotes > Bacteria > Betaproteobacteria > Neisseria)
Projected from a reference pathway through KEGG orthologs, so not all of it need apply to this organism.
Only part of this genome's gene assignments is listed here.
Class: Genetic Information Processing > Translation

Reactions:
* L-Tyrosine => L-Tyrosyl-tRNA(Tyr). ATP + L-Tyrosine + tRNA(Tyr) <=> AMP + Diphosphate + L-Tyrosyl-tRNA(Tyr) (R02918, EC 6.1.1.1). Catalysed by tyrosyl-tRNA synthetase: tyrS (ORY85_00110).
* L-Alanine => L-Alanyl-tRNA. ATP + L-Alanine + tRNA(Ala) <=> AMP + Diphosphate + L-Alanyl-tRNA (R03038, EC 6.1.1.7). Catalysed by alanyl-tRNA synthetase: alaS (ORY85_02355).
* L-Arginine => L-Arginyl-tRNA(Arg). ATP + L-Arginine + tRNA(Arg) <=> AMP + Diphosphate + L-Arginyl-tRNA(Arg) (R03646, EC 6.1.1.19). Catalysed by arginyl-tRNA synthetase: argS (ORY85_09870).
* L-Asparaginyl-tRNA(Asn) => L-Aspartyl-tRNA(Asn). L-Asparaginyl-tRNA(Asn) + L-Glutamate + Orthophosphate + ADP <=> L-Aspartyl-tRNA(Asn) + L-Glutamine + ATP + H2O (R04212, EC 6.3.5.6). Catalysed by aspartyl-tRNA(Asn)/glutamyl-tRNA(Gln) amidotransferase subunit A: gatA (ORY85_01555); aspartyl-tRNA(Asn)/glutamyl-tRNA(Gln) amidotransferase subunit B: gatB (ORY85_01600); aspartyl-tRNA(Asn)/glutamyl-tRNA(Gln) amidotransferase subunit C: gatC (ORY85_01550).
* L-Cysteine => L-Cysteinyl-tRNA(Cys). ATP + L-Cysteine + tRNA(Cys) <=> AMP + Diphosphate + L-Cysteinyl-tRNA(Cys) (R03650, EC 6.1.1.16). Catalysed by cysteinyl-tRNA synthetase: cysS (ORY85_01060).
* L-Glutamine => Glutaminyl-tRNA. ATP + L-Glutamine + tRNA(Gln) <=> AMP + Diphosphate + Glutaminyl-tRNA (R03652, EC 6.1.1.18). Catalysed by glutaminyl-tRNA synthetase: ORY85_03140.
* Glutaminyl-tRNA => L-Glutamyl-tRNA(Gln). Glutaminyl-tRNA + L-Glutamate + Orthophosphate + ADP <=> L-Glutamyl-tRNA(Gln) + L-Glutamine + ATP + H2O (R03905, EC 6.3.5.7). Catalysed by aspartyl-tRNA(Asn)/glutamyl-tRNA(Gln) amidotransferase subunit A: gatA; aspartyl-tRNA(Asn)/glutamyl-tRNA(Gln) amidotransferase subunit B: gatB; aspartyl-tRNA(Asn)/glutamyl-tRNA(Gln) amidotransferase subunit C: gatC.
* Glycine => Glycyl-tRNA(Gly). ATP + Glycine + tRNA(Gly) <=> AMP + Diphosphate + Glycyl-tRNA(Gly) (R03654, EC 6.1.1.14). Catalysed by glycyl-tRNA synthetase alpha chain: glyQ (ORY85_10125); glycyl-tRNA synthetase beta chain: glyS (ORY85_10105).
* L-Histidine => L-Histidyl-tRNA(His). ATP + L-Histidine + tRNA(His) <=> AMP + Diphosphate + L-Histidyl-tRNA(His) (R03655, EC 6.1.1.21). Catalysed by histidyl-tRNA synthetase: hisS (ORY85_04120).
* L-Isoleucine => L-Isoleucyl-tRNA(Ile). ATP + L-Isoleucine + tRNA(Ile) <=> AMP + Diphosphate + L-Isoleucyl-tRNA(Ile) (R03656, EC 6.1.1.5). Catalysed by isoleucyl-tRNA synthetase: ileS (ORY85_05970).
* L-Leucine => L-Leucyl-tRNA. ATP + L-Leucine + tRNA(Leu) <=> AMP + Diphosphate + L-Leucyl-tRNA (R03657, EC 6.1.1.4). Catalysed by leucyl-tRNA synthetase: leuS (ORY85_09550).
* L-Lysine => L-Lysyl-tRNA. ATP + L-Lysine + tRNA(Lys) <=> AMP + Diphosphate + L-Lysyl-tRNA (R03658, EC 6.1.1.6). Catalysed by lysyl-tRNA synthetase, class II: lysS (ORY85_07745).
* L-Methionine => L-Methionyl-tRNA. ATP + L-Methionine + tRNA(Met) <=> AMP + Diphosphate + L-Methionyl-tRNA (R03659, EC 6.1.1.10). Catalysed by methionyl-tRNA synthetase: metG (ORY85_08510).
* L-Methionyl-tRNA + 10-Formyltetrahydrofolate <=> Tetrahydrofolate + N-Formylmethionyl-tRNA (R03940, EC 2.1.2.9). Catalysed by methionyl-tRNA formyltransferase: fmt (ORY85_08335).
* L-Phenylalanine => L-Phenylalanyl-tRNA(Phe). ATP + L-Phenylalanine + tRNA(Phe) <=> AMP + Diphosphate + L-Phenylalanyl-tRNA(Phe) (R03660, EC 6.1.1.20). Catalysed by phenylalanyl-tRNA synthetase alpha chain: pheS (ORY85_03250); phenylalanyl-tRNA synthetase beta chain: pheT (ORY85_03230).
* L-Proline => L-Prolyl-tRNA(Pro). ATP + L-Proline + tRNA(Pro) <=> AMP + Diphosphate + L-Prolyl-tRNA(Pro) (R03661, EC 6.1.1.15). Catalysed by prolyl-tRNA synthetase: ORY85_04085.
* L-Serine => L-Seryl-tRNA(Ser). ATP + L-Serine + tRNA(Ser) <=> AMP + Diphosphate + L-Seryl-tRNA(Ser) (R03662, EC 6.1.1.11). Catalysed by seryl-tRNA synthetase: serS (ORY85_00710).
* L-Threonine => L-Threonyl-tRNA(Thr). ATP + L-Threonine + tRNA(Thr) <=> AMP + Diphosphate + L-Threonyl-tRNA(Thr) (R03663, EC 6.1.1.3). Catalysed by threonyl-tRNA synthetase: thrS (ORY85_03090).
* L-Tryptophan => L-Tryptophanyl-tRNA(Trp). ATP + L-Tryptophan + tRNA(Trp) <=> AMP + Diphosphate + L-Tryptophanyl-tRNA(Trp) (R03664, EC 6.1.1.2). Catalysed by tryptophanyl-tRNA synthetase: trpS (ORY85_03050).
* L-Valine => L-Valyl-tRNA(Val). ATP + L-Valine + tRNA(Val) <=> AMP + Diphosphate + L-Valyl-tRNA(Val) (R03665, EC 6.1.1.9). Catalysed by valyl-tRNA synthetase: ORY85_07280.
* L-Aspartate => L-Aspartyl-tRNA(Asp). tRNA(Asp) + L-Aspartate + ATP <=> L-Aspartyl-tRNA(Asp) + Diphosphate + AMP (R05577, EC 6.1.1.12). Catalysed by aspartyl-tRNA synthetase: aspS (ORY85_05150).
* L-Glutamate => L-Glutamyl-tRNA(Glu). tRNA(Glu) + L-Glutamate + ATP <=> L-Glutamyl-tRNA(Glu) + Diphosphate + AMP (R05578, EC 6.1.1.17). Catalysed by glutamyl-tRNA synthetase: gltX (ORY85_07125).
* L-Serine => L-Seryl-tRNA(Sec). ATP + L-Serine + tRNA(Sec) <=> AMP + Diphosphate + L-Seryl-tRNA(Sec) (R08218, EC 6.1.1.11). Catalysed by seryl-tRNA synthetase: serS.

Other genes on the map:
* ORY85_06995: tRNA-Gly [K14225]
* ORY85_00185: tRNA-Phe [K14231]
* ORY85_03095: tRNA-Val [K14237]
